Urea cycle in Coturnix japonica

Class: Nitrogen metabolism. Proteins placed by automatic annotation (unreviewed entries).

Sub-pathway: (N(omega)-L-arginino)succinate from L-aspartate and L-citrulline
Step 1 of 1: argininosuccinate synthase (EC 6.3.4.5). Genes: ASS1 (A0A8C2SLI3)
  L-citrulline + L-aspartate + ATP = 2-(N(omega)-L-arginino)succinate + AMP + diphosphate + H(+) [RHEA:10932]

Sub-pathway: L-ornithine and urea from L-arginine
Step 1 of 1: arginase (EC 3.5.3.1). Genes: ARG2 (A0A8C2U2I1)
  L-arginine + H2O = urea + L-ornithine [RHEA:20569]

Not placed at a step:
Other members. Genes: OTC (A0A8C2U1H6)
